A KEGG organism pathway
Organism: Tenacibaculum dicentrarchi (Prokaryotes > Bacteria > Bacteroidota > Tenacibaculum)
Genes are placed on KEGG's reference pathway by orthology. The organism may not use every step.

Genes
- AUW17_02985: hypothetical protein [K03767; EC 5.2.1.8]
- AUW17_03870: peptidylprolyl isomerase [K03767; EC 5.2.1.8]

The pathway described above: Viral life cycle - HIV-1 - Tenacibaculum dicentrarchi
KEGG pathway tdi03250
Class: Genetic Information Processing > Information processing in viruses
